AMP biosynthesis via de novo pathway in Pseudomonas reinekei

Class: Purine metabolism. Proteins placed by automatic annotation (unreviewed entries).

Sub-pathway: AMP from IMP
Step 1 of 2: adenylosuccinate synthase (EC 6.3.4.4). Genes: purA (BVK86_18315, A0A1H0N136)
  IMP + L-aspartate + GTP = N(6)-(1,2-dicarboxyethyl)-AMP + GDP + phosphate + 2 H(+) [RHEA:15753]
Step 2 of 2: adenylosuccinate lyase (EC 4.3.2.2). Genes: BVK86_19410 (A0A1H0TID7)
  N(6)-(1,2-dicarboxyethyl)-AMP = fumarate + AMP [RHEA:16853]
  (2S)-2-[5-amino-1-(5-phospho-beta-D-ribosyl)imidazole-4-carboxamido]succinate = 5-amino-1-(5-phospho-beta-D-ribosyl)imidazole-4-carboxamide + fumarate [RHEA:23920]
